MapMan bin: RNA processing > pre-mRNA splicing > spliceosome-associated non-snRNP MOS4-associated complex (MAC) > core components > component MOS4
Species: Utricularia gibba
Database: MapMan bin assignment (PLAZA 5.0)
Identifier: 16.2.5.1.1
Parent bin: RNA processing > pre-mRNA splicing > spliceosome-associated non-snRNP MOS4-associated complex (MAC) > core components

Genes assigned to this bin (1):
- unitig_27.g24963
